A pathway in Canis familiaris.

Interactions:
- e⁻ -> Ubiquinone
- Ubiquinone -> Cytochrome C
- NDUFB6:NDUFC1:NDUFA8:NDUFA3:NDUFV2:NDUFA6:NDUFB9:NDUFS6:NDUFA2:ND4L:NDUFS5:NDUFS7:NDUFS4:NDUFB1 (LOC119872525):NDUFA9:NDUFB3:NDUFB4:ND6:ND2:NDUFAB1:ND5:NDUFA12:NDUFB7:NDUFA1:NDUFB5:NDUFS3:ND1:NDUFV1:Complex 1:NDUFS1:NDUFA7:ND4:NDUFC2:NDUFB2:NDUFS2:NDUFB10:NDUFA5:NDUFV3:NDUFA10:ND3:NDUFS8:NDUFB8:NDUFA11:NDUFA13 complex -> [Assembly PW complex 1] (dashed line)
- H⁺ is linked to H⁺
- H⁺ is linked to H⁺ + ATP (catalysed by Stalk (ATP5O (ATP5PO):ATP5J complex))
- H⁺ is linked to H⁺ (catalysed by (UCRC, UQCR11, UQCRFS1, UQCRC2, UQCRH, UQCRQ, UQCRB, UQCRC1, CYTB))
- O₂ -> H₂O
- [TCA cycle] -> NADH (dashed line)
- NADH -> NAD+ + e⁻
- Succinate -> e⁻
- FAD + e⁻ -> FADH2
- FADH2 -> FAD + e⁻ (catalysed by (SDHB, SDHA, SDHD, SDHC))

Also drawn, without a connecting line: (SLC25A14, SLC25A27, UCP3, UCP2, UCP1); F0 complex (ATP5I:ATP5J2 (LOC608048):ATP5G2:ATP8:ATP5MG:ATP5G1 (LOC610725):DMAC2L:ATP5IF1:ATP6:ATP5G3 (LOC100685007):ATP5H:ATP5F1 complex); (SLC25A5, SLC25A6, SLC25A4); (COX15, COX11, SCO1, SURF1, COX17); F1 complex (ATP5F1A:ATP5F1B:ATP5F1D:ATP5F1E:ATP5F1C complex); ATP synthase complex

Genes and proteins (101): ATP5F1A, NDUFB6, ATP5I, SLC25A5, COX15, COX6B1, LOC608048, ATP5PO, ATP5G2, NDUFC1, ATP5F1B, NDUFA8, UQCR11, NDUFA3, SLC25A14, NDUFV2, NDUFA6, COX2, NDUFB9, NDUFS6, UQCRFS1, NDUFA2, ND4L, ATP8, NDUFS5, COX5A, UQCRC2, COX11, ATP5J, SDHB, COX1, COX7A2L, NDUFS7, COX6A1, SLC25A27, NDUFS4, COX7A1, COX4I1, SLC25A6, ATP5MG, LOC119872525, UCP3, UQCRH, NDUFA9, NDUFB3, LOC610725, NDUFB4, COX7A2, ND6, DMAC2L, SDHA, ND2, NDUFAB1, UQCRQ, SLC25A4, ND5, NDUFA12, SCO1, SDHD, ATP5IF1, NDUFB7, NDUFA1, UQCRC1, NDUFB5, COX5B, ATP6, COX3, NDUFS3, COX8A, ND1, NDUFV1, SDHC, LOC100685007, COX6A2, SURF1, NDUFS1, NDUFA7, ND4, ATP5H, NDUFC2, NDUFB2, NDUFS2, LOC102153059, ATP5F1D, NDUFB10, COX17, NDUFA4, NDUFA5, ATP5F1, ATP5F1E, ATP5F1C, NDUFV3, NDUFA10, UCP2, ND3, NDUFS8, NDUFB8, CYTB, UCP1, NDUFA11, NDUFA13

Metabolites: O₂, H⁺, ATP, Succinate, e⁻, FADH2, FAD, NAD+, H₂O, Cytochrome C, NADH, Ubiquinone

Pathway name: Electron transport chain: OXPHOS system in mitochondria
Canis familiaris pathway, WikiPathways WP111
This pathway was inferred from Homo sapiens pathway WP111.gpml (WP111_r20260905134808) with a 83.0% conversion rate.
Classified as: electron transport chain pathway; classic metabolic pathway

An electron transport chain (ETC) couples a chemical reaction between an electron donor (such as NADH) and an electron acceptor (such as O₂) to the transfer of H⁺ ions across a membrane, through a set of mediating biochemical reactions. These H⁺ ions are used to produce adenosine triphosphate (ATP), the main energy intermediate in living organisms, as they move back across the membrane. 
In mitochondria, it is the conversion of oxygen to water, NADH to NAD+ and succinate to fumarate that drives the transfer of H⁺ ions.
Source: Wikipedia

Proteins on this pathway have targeted assays available via the CPTAC Assay Portal

Linked pathways: TCA cycle; Assembly PW complex 1
Diagram labels: Complex V ATP synthase; Complex I; Complex III; Complex IV; Complex II; NADH-ubiquinone oxidoreductase; Cytochrome C oxidase; Adenine nucleotide translocator; Ubiquinol-cytochrome C reductase; Succinate-ubiquinone oxidoreductase; Uncoupling protein; C subunit; Assembly; Binds ATP synthase beta
Literature for components:
- NDUFA4: PMID 22902835, 23746447
References:
- Pitceathly RD et al. (2013) NDUFA4 mutations underlie dysfunction of a cytochrome c oxidase subunit linked to human neurological disease. Cell Rep. PMID 23746447
- Balsa E et al. (2012) NDUFA4 is a subunit of complex IV of the mammalian electron transport chain. Cell Metab. PMID 22902835
- Signes A et al. (2018) Assembly of mammalian oxidative phosphorylation complexes I-V and supercomplexes. Essays Biochem. PMID 30030361